MapMan bin: Cell cycle organisation > organelle division > mitochondrion and peroxisome division > peroxisomal fission factor (PEX11)
Species: Brachypodium distachyon
Database: MapMan bin assignment (PLAZA 5.0)
Identifier: 13.6.2.5
Parent bin: Cell cycle organisation > organelle division > mitochondrion and peroxisome division

Genes assigned to this bin (4):
LOC100842320, LOC100844334, LOC100830385, LOC100822481
